Organism: Calycomorphotria hydatis. Proteins placed by automatic annotation (unreviewed entries).

Other members. Genes: mdoG (V22_16880, A0A517T7V4)

Pathway: osmoregulated periplasmic glucan (OPG) biosynthesis (glycan metabolism) in Calycomorphotria hydatis.
